# Protein export - Vidua macroura (Pin-tailed whydah)
KEGG pathway vmc03060
Organism: Vidua macroura (Pin-tailed whydah) (Eukaryotes > Animals > Birds > Passeriformes)
Projected from a reference pathway through KEGG orthologs, so not all of it need apply to this organism.
Only part of this genome's gene assignments is listed here.
Class: Genetic Information Processing > Folding, sorting and degradation

The protein export is the active transport of proteins from the cytoplasm to the exterior of the cell, or to the periplasmic compartment in Gram-negative bacteria. The sec dependent pathway is the general protein export system that transports newly synthesized proteins into or across the cell membrane. The translocation channel is formed from a conserved trimeric membrane protein complex, called the Sec61/SecY complex. The twin-arginine translocation (Tat) pathway is another protein transport system that transports folded proteins in bacteria, archaea, and chloroplasts. Many Tat systems comprise three functionally different membrane proteins, TatA, TatB, and TatC, but TatA and TatE seem to have overlapping functions, with TatA having by far the more important role.

Genes
* SRP19 (128822601): signal recognition particle subunit SRP19 [K03105]
* SRP72 (128806955): signal recognition particle subunit SRP72 [K03108]
* SRP9 (128805319): signal recognition particle subunit SRP9 [K03109]
* SEC61G (128804293): protein transport protein SEC61 subunit gamma and related proteins [K07342]
* SEC61B (128808494): protein transport protein SEC61 subunit beta [K09481]
* HSPA5 (128817868): endoplasmic reticulum chaperone BiP [K09490; EC 5.6.1.10]
* SEC63 (128805265): translocation protein SEC63 [K09540]
* IMMP1L (128809605): mitochondrial inner membrane protease subunit 1 [K09647; EC 3.4.21.-]
* IMMP2L (128807045): mitochondrial inner membrane protease subunit 2 [K09648; EC 3.4.21.-]
* SEC61A2 (128807988): protein transport protein SEC61 subunit alpha [K10956]
* SEC61A1 (128813874): protein transport protein SEC61 subunit alpha [K10956]
* SEC62 (128812184): translocation protein SEC62 [K12275]
* SPCS3 (128805917): signal peptidase complex subunit 3 [K12948; EC 3.4.-.-]
* SRPRA (128818082): signal recognition particle receptor subunit alpha [K13431]
* SGTA (128819365): small glutamine-rich tetratricopeptide repeat-containing protein alpha [K16365]
* GET4 (128815278): Golgi to ER traffic protein 4 [K23387]
